A KEGG organism pathway
Organism: Apis mellifera (honey bee) (Eukaryotes > Animals > Insects > Hymenoptera)
Derived from the reference map by orthology, which does not show that the pathway is active here.

## Reaction sequence 1 (genes listed for only part of it)
1. L-Tryptophan => 5-Hydroxy-L-tryptophan. Tetrahydrobiopterin + L-Tryptophan + Oxygen <=> 5-Hydroxy-L-tryptophan + Dihydrobiopterin + H2O (R01814, EC 1.14.16.4). Catalysed by tryptophan 5-monooxygenase: Trhn (411200).
2. 5-Hydroxy-L-tryptophan => Serotonin. 5-Hydroxy-L-tryptophan <=> Serotonin + CO2 (R02701, EC 4.1.1.28). Catalysed by aromatic-L-amino-acid/L-tryptophan decarboxylase: 410638, 410639.
3. Serotonin => N-Acetylserotonin. Reaction R02911. No gene is listed for this step.
4. N-Acetylserotonin => Melatonin. Reaction R03130. No gene is listed for this step.

## Further reactions
* L-Tryptophan => L-Formylkynurenine. L-Tryptophan + Oxygen <=> L-Formylkynurenine (R00678, EC 1.13.11.11). Catalysed by tryptophan 2,3-dioxygenase: vermilion (410828).
* L-Formylkynurenine => L-Kynurenine. L-Formylkynurenine + H2O <=> Formate + L-Kynurenine (R01959, EC 3.5.1.9). Catalysed by arylformamidase: 726754.
* L-Kynurenine => 3-Hydroxy-L-kynurenine. L-Kynurenine + Oxygen + NADPH + H+ <=> 3-Hydroxy-L-kynurenine + NADP+ + H2O (R01960, EC 1.14.13.9). Catalysed by kynurenine 3-monooxygenase: cn (551858).
* L-Tryptophan => Tryptamine. L-Tryptophan <=> Tryptamine + CO2 (R00685, EC 4.1.1.105, 4.1.1.28). Catalysed by aromatic-L-amino-acid/L-tryptophan decarboxylase: 410638, 410639.
* 3-Hydroxyanthranilate => Cinnavalininate. 2 3-Hydroxyanthranilate + 4 Oxygen <=> Cinnavalininate + 2 Superoxide + 2 Hydrogen peroxide + 2 H+ (R02670, EC 1.11.1.6). Catalysed by catalase: Cat (443552).
* Indole-3-acetaldehyde => Indole-3-acetate. Indole-3-acetaldehyde + NAD+ + H2O <=> Indole-3-acetate + NADH + H+ (R02678, EC 1.2.1.3). Catalysed by aldehyde dehydrogenase (NAD+): Aldh (550687), 408559; aldehyde dehydrogenase family 7 member A1: Aldh7A1 (411140).
* Formylanthranilate => Anthranilate. Formylanthranilate + H2O <=> Formate + Anthranilate (R00988, EC 3.5.1.9). Catalysed by arylformamidase: 726754.
* L-Kynurenine => 4-(2-Aminophenyl)-2,4-dioxobutanoate. L-Kynurenine + 2-Oxoglutarate <=> 4-(2-Aminophenyl)-2,4-dioxobutanoate + L-Glutamate (R01956, EC 2.6.1.7). Catalysed by kynurenine---oxoglutarate transaminase / cysteine-S-conjugate beta-lyase / glutamine---phenylpyruvate transaminase: Kyat (724811); kynurenine/2-aminoadipate aminotransferase: 724239, 725529.
* 3-Hydroxy-L-kynurenine => 4-(2-Amino-3-hydroxyphenyl)-2,4-dioxobutanoate. 3-Hydroxy-L-kynurenine + 2-Oxoglutarate <=> 4-(2-Amino-3-hydroxyphenyl)-2,4-dioxobutanoate + L-Glutamate (R04171, EC 2.6.1.7). Catalysed by kynurenine---oxoglutarate transaminase / cysteine-S-conjugate beta-lyase / glutamine---phenylpyruvate transaminase: Kyat; kynurenine/2-aminoadipate aminotransferase: 724239, 725529.
* 2-Oxoadipate => Glutaryl-CoA. 2-Oxoadipate + CoA + NAD+ <=> Glutaryl-CoA + CO2 + NADH + H+ (R01933, EC 1.2.1.-). Catalysed by dihydrolipoyl dehydrogenase: 551039, 102655391; 2-oxoglutarate dehydrogenase E2 component (dihydrolipoamide succinyltransferase): 409155; 2-oxoadipate dehydrogenase E1 component: 412569.
* Glutaryl-CoA => Crotonoyl-CoA. Glutaryl-CoA + Electron-transferring flavoprotein <=> Crotonoyl-CoA + Reduced electron-transferring flavoprotein + CO2 (R02488, EC 1.3.8.6). Catalysed by glutaryl-CoA dehydrogenase: 410254.
* Crotonoyl-CoA => (S)-3-Hydroxybutanoyl-CoA. (S)-3-Hydroxybutanoyl-CoA <=> Crotonoyl-CoA + H2O (R03026, EC 4.2.1.17). Catalysed by enoyl-CoA hydratase: Echs1 (409150); enoyl-CoA hydratase / long-chain 3-hydroxyacyl-CoA dehydrogenase: Mtpalpha (410325).
* Acetoacetyl-CoA => Acetyl-CoA. 2 Acetyl-CoA <=> CoA + Acetoacetyl-CoA (R00238, EC 2.3.1.9). Catalysed by acetyl-CoA C-acetyltransferase: Acat1 (726218), Acat2 (551395).
* 5-Hydroxy-N-formylkynurenine => 5-Hydroxykynurenine. 5-Hydroxy-N-formylkynurenine + H2O <=> 5-Hydroxykynurenine + Formate (R04911, EC 3.5.1.9). Catalysed by arylformamidase: 726754.
* 5-Hydroxykynurenine => 5-Hydroxykynurenamine. 5-Hydroxykynurenamine + CO2 <=> 5-Hydroxykynurenine (R04909, EC 4.1.1.28). Catalysed by aromatic-L-amino-acid/L-tryptophan decarboxylase: 410638, 410639.
* 5-Hydroxyindoleacetaldehyde => 5-Hydroxyindoleacetate. 5-Hydroxyindoleacetaldehyde + NAD+ + H2O <=> 5-Hydroxyindoleacetate + H+ + NADH (R04903, EC 1.2.1.3). Catalysed by aldehyde dehydrogenase (NAD+): Aldh, 408559; aldehyde dehydrogenase family 7 member A1: Aldh7A1.

This pathway is Tryptophan metabolism - Apis mellifera (honey bee).
KEGG pathway ame00380
Class: Metabolism > Amino acid metabolism
